miR-targeted genes in lymphocytes
Rattus norvegicus pathway, WikiPathways WP2004
This pathway was inferred from Homo sapiens pathway WP2004.gpml (WP2004_r135698) with a 93.0% conversion rate.
Classified as: microRNA pathway; lymphocyte

This cataloge pathway was created using the database from "http://diana.cslab.ece.ntua.gr/tarbase/" with exclusions based on evidance type. This pathway only incldes miR targeted genes expressed in Lymphocyte cells. This pathway is meant for data mapping.

Interactions (the order is not curated; it follows the arrows of the diagram):
1. (MIR16-1, Mir16 (Mir16-2)) -> (Chordc1, Tmem43, Peds1, Gnl3l, Gpam, Ube2s, Rtn4, Mrpl20, Pisd, Cacna2d1, Slc38a1, Sec24a, Plk1, CDK5RAP1, Gfm1, Fndc3b, HARS (ENSRNOG00000064147), Arhgdia, Slc12a2, Slc25a22, Hmox1, Galnt7, Shoc2, Rft1, Naa15, Pafah1b2, Snx15, Rars1, Fgf2, Txn2, Ppif, Notch2, Gfpt1, AABR07011698.1, Kpna3, Tf, Ifrd1, RGD1359334 (C2h1orf56), ZNF622 (Zfp622l1), Kcnn4, Lamc1, Acp2, Tpm3, Ppp2r5c, Tnfsf9, Pnp, Pura, Ipo4, Lamtor3, Atg9a, Luzp1, Abhd10, Eif4e, Npr3, Ube4a, Sptlc1, Panx1, Egfr, Utp15, Abcf2, Gstm4, Rab30, Yif1b, Napg, Tmem109, Lamtor5, Vti1b, Itga2, Igf2r, Serpine2)
2. (Mir1b (Mir1a-1), MIR1-2) -> (Mthfd2, Pnp, Adpgk, Egfr, Rft1, Notch2, Coro1c, Arid1a, Pdlim7, Bckdhb, Tpm1, Csrp1, Ehmt2, Gpd2, Pola2, SH3BGRL3, Ash2l, Anpep, Anp32b, Tpm2, Ddx5, Ctsc, Nrp1, Mrc2, Mtx1, G6PD, Srsf9, Sac3d1, Atp6v0a1, Nelfcd, Golga7, Abhd11, Ap3d1, Kcnq1, Ptprf, Ssna1, Dnajb1, PTMA, ANXA2, Ehmt1, Tpm4, Pom121, Wdr11, Axl, Dhx15, Slc25a22, Syne1, AABR07059877.1 (Gnpnat1-ps1), Cpox, Hdac4, Adar, Mov10, Pwp1, Met, Arf4, Wdfy1, Coil, Arcn1, Slc25a1, Iqgap3, Cap1, Snx6, Tpm3, Ptbp2, Bri3bp, Sfxn1, Cand1, Lrrc8a, Unc93b1, Smptb (LOC120099267), Uhrf1, Picalm, Cdcp1, Ap3b1, Ywhaq, Hacd3, Ppib, Gak, Arid2, Fermt2)
3. MIRLET7B -> (Capg, Mrm1, Tyms, Polr2c, Mtrr, Mars2, Ipo4, Rhog, Pxdn, Scyl1, Nxn, KRAS, Slc25a24, Fads2, Vps39, Igf2bp1, Prim1 (LOC134479640), Cdipt, Uhrf1, Csde1, Slc25a13, Pold2, AABR07025818.1, Aurkb, Aarsd1, Pom121, Mrps33, Chmp2a, Atp6v0a1, Slc1a4, Rrp8, Hmga1, ATAD3B, Mtpn, Slc25a32, RHOB, Gys1, Grpel2, Trmt1, AABR07053516.1 (Snap23), Nedd4, Ttc9c, ATP6V1F (Ang), Carhsp1, Anapc1, Commd9, Dhx57, Ciao2a, Pgrmc1, Sigmar1, Gtpbp3, Csnk1d, TAF9B, Spryd4, Rdh10, Slc25a1, MGC109340 (Arxes2), Akap8, Mrps24, Ppp1r7, Cdkal1, Ifrd1, Dock5, Otulinl, Gemin7l1, Ccnd1, Fndc3a, Rbm19)
4. Mir155 -> (Phc2, Arl10, Fmnl2, Cdk5rap3, Hsdl1, Far1, Pdlim5, TNFRSF10A, Ppp5c, Rcn2, Rai14, Rab6a, Fads1, CYP51A1, Bach1, Dhx40, Rab34, Wdfy1, Atp6v1c1, Rcor1, Sh3bp4, Txnrd1, Cbfb, Cul4b, Dcaf7, BET1, Myo10, Dnajb1, AABR07058934.1, Ptprj, Amigo2, Nt5e, Mpzl1, Smad1, Nars1, Pkn2, Arfip1, Brpf3, Pole4, Lpl, Trip13, Gna13, AABR07009572.1, Ly6k, Sdcbp, Rab27b, Tm6sf1, Plxnd1, Met, Msi2, Atg3, Pde3a, Snap29, Picalm, Vamp3, Rheb, Myo1e, Cebpb, Mettl7a (Tmt1a), Scamp1, CTNNB1, Rab23, Ankfy1, Syne2, Hsd17b12, Lclat1, Chaf1a, Cldn1, Arfip2, Arid2, Tp53inp1, AABR07004112.1, Prkci, Tram1, Sypl1, Ube2j1)
5. (Mirlet7a1, MIRLET7A2, MIRLET7A3) -> Nf2
6. (Mir101a, Mir101-2) -> (Ezh2, Mycs)
7. Mir30a -> (ELMOD2, Adpgk, Ifrd1, Pnp, Tmed3, Napg, Slc38a1, Mbnl1, Atp2a2, Nceh1, Hnrnpm, Ptpa, Tmed2, Uap1, Slc12a4, Met, Strn, Slc38a2, Gnai2, RGD1359334 (C2h1orf56), Poglut3, Frg1, Pafah1b2, Sec62, Cnot9, Them4, Wnt5a, Rad23b, Myo10, Ptrh1, Atrx, Fxr2, Slc9a3r2 (Nherf2), Sypl1, Tmed7, Pgm1, Tmem59, Npr3, Tmem41b, Chd1, Mpdu1, Ltn1, Ap2a1, Nucb1, Tmed10, Slc4a7, Nt5e, PPP3R1, Itga2, Rab27b, Gpd2, Ppp3ca, Anpep, Cbfb, Cep72, Lmnb2, Galnt7, P4ha2, Ncl (Nucleolin), Sec23a, Stx7, Nt5c3a, CPNE8 (Cpne8l1), Idh1, Dock7, RGD1560523 (Mat2al1), Slc4a10, Galnt1, Nufip2, Prpf40a, Tnfaip2, Tnfrsf22, Rbms1, Cdcp1)
8. (MIR181A1, Mir181b1, Mir181b2, Mir181c, MIR181D, Mir181a2) -> Tcl1a
9. Mir130a -> (Meox2, Hoxa5)
10. (MIR199A1, Mir199a2) -> Met
11. Mir3582 -> PKM2
12. (Mir20a, Mir20b) -> Necab3
13. (Mir26a (Mir26a1), Mir26a-2) -> (Smad1, Plag1, Ezh2)
14. Mir30a -> (tuba3, Wdr82, Slc7a6, Cdk6, Ccn1, Vezt)
15. Mir221 -> (Cdkn1b, Cdkn1c, Kit)
16. Mir133b -> PKM2
17. MIR199B -> Lamc2
18. (Mir129-1, Mir129-2) -> Ago3
19. Mir20a -> Tgfbr2
20. MIRLET7E -> Smc1a
21. Mir103a1 -> Fbxw11
22. Mir26b -> (Notch1, Cyp1b1)
23. Mir222 -> (Kit, Cdkn1b, Cdkn1c)
24. Mir150 -> Myb
25. (Mir138-1, Mir138-2) -> Tert
26. Mir34a -> (Ccnd1, E2f3, Cdk6)
27. MIR19B2 -> (Hipk3, Mylip)
28. MIR20B -> (Mylip, Arid4b, Cdkn1a, Hipk3)
29. MIR106A -> (Arid4b, Rb1, Hipk3, Cdkn1a, Mylip)
30. Mirlet7g -> Igf2bp1
31. (MIR15A, Mir15b) -> (Dmtf1, Bcl2)
32. MIR29A -> (Dnmt3a, Bace1, Dnmt3c)
33. Mir140 -> Hdac4
34. Mir223 -> Nfia
35. Mir1b (Mir1a-1) -> (G6PD, Bdnf)
36. (MIR124-1, Mir124-2, Mir124-3) -> (Rdh10, Lamc1, Magt1, Suclg2, Elovl5, Vamp3, Acaa2, Mapk14, Raver2, Mtpn, Cd164, Gas2l1, Serp1, ATP6V0E (Atp6v0e1))
37. Mir370 -> Map3k8
38. Mir21 -> (Pdcd4, Tpm1)
39. Mir106b -> Cdkn1a
40. Mir15b -> Bcl2
41. MIR141 -> Clock
42. (Mir29b2, Mir29b1) -> (Dnmt3c, Mcl1)
43. Mir92a2 -> (Hipk3, Mylip)
44. Mir295-2 -> Cdkn1a
45. (MIR9-1, MIR9-2, MIR9-3) -> Bace1
46. MIR200A -> (Gemin2, Zeb1)
47. Mir107 -> (Bace1, Nfia)
48. (MIR16-1, Mir16 (Mir16-2)) -> (Tppp3, Bcl2)
49. Mir143 -> (Mapk12, Mapk7)
50. (Mir23a, Mir23b) -> (Cxcl12, Atat1)
51. Mir375 -> (C1qbp, Adipor2, Usp1, Mtpn)
52. Mir29b1 -> (Bace1, Dnmt3a)
53. MIR122 -> Trpv6
54. Mir200b -> Zeb1
55. Mir145 -> Irs1
56. Mir17 -> (Ncoa3, Necab3, Cdkn1a)
57. Mir23b -> Notch1
58. MIR192 -> Gemin2
59. Mir126a -> Vcam1
60. MIR29C -> (Dnmt3c, Lamc1, Tdg, Dnmt3a, Col4a2, Srsf10)
61. Mir3575 -> (Zeb1, Gemin2)
62. (Mir148a, Mir148b) -> Dnmt3c
63. Mir3557 -> Tusc2
64. (MIR24-1, MIR24-2) -> (Mapk14, Notch1, CDKN2A / INK4a , p16, DHFR)
65. Mir127 -> Bcl6
66. (Mir196c (Mir196a1), Mir196a (Mir196a2), Mir196b-2) -> Hoxd8
67. MIR520H -> Abcg3l2

Also drawn, without a connecting line: Akap8; ATAD3B; MIR155

Genes and proteins (482): Phc2, Mthfd2, Chordc1, Hoxd8, Arl10, Pnp, Adpgk, Mirlet7g, Smad1, Rdh10, PKM2, Capg, Fmnl2, Egfr, Rft1, Cdk5rap3, Ezh2, Mrm1, Elmod2, Tmem43, Peds1, Lamc1, Gnl3l, Notch2, Coro1c, Hipk3, Arid1a, Hsdl1, Tusc2, Dnmt3c, Tyms, Magt1, Pdlim7, Gpam, Ifrd1, Zeb1, Mir106b, Bace1, Bckdhb, Irs1, Far1, Polr2c, Pdlim5, Cdkn1a, Tpm1, Suclg2, Map3k8, Ube2s, Mtrr, Meox2, Ago3, Dnmt3a, Abcg3l2, Tmed3, Napg, Elovl5, Ppp5c, Mars2, Slc38a1, Rcn2, Rai14, Rtn4, Mrpl20, Rab6a, Mbnl1, Fads1, Ncoa3, Pisd, Ipo4, Wdr82, Pdcd4, Csrp1, Cyp51, Rhog, Atp2a2, Arid4b, Rb1, Bach1, Slc7a6, Ehmt2, Nceh1, Mylip, Necab3, Hnrnpm, Dhx40, Ptpa, Tmed2, Gpd2, Pola2, Pxdn, Notch1, Scyl1, Nxn, Uap1, Kras, Sh3bgrl3, Vcam1, Slc12a4, Met, Mir221, Cacna2d1, Tert, Dmtf1, Ash2l, Rab34, Ccnd1, Strn, Wdfy1, Anpep, Slc25a24, Slc38a2, Sec24a, Anp32b, Plk1, Tpm2, Ddx5, Atp6v1c1, Fads2, Ctsc, CDK5RAP1, Vps39, Smc1a, Gfm1, Gnai2, Fndc3b, Nrp1, E2f3, ENSRNOG00000064147, C2h1orf56, Igf2bp1, LOC134479640, Rcor1, Arhgdia, Cdk6, Slc12a2, Sh3bp4, Slc25a22, Poglut3, Frg1, Mrc2, Hmox1, Txnrd1, Cdipt, Cbfb, Uhrf1, Pafah1b2, Cul4b, Galnt7, Mtx1, Sec62, Shoc2, Vamp3, Dcaf7, Cxcl12, Mcl1, Bet1, Csde1, Myo10, Cnot9, Naa15, Them4, Wnt5a, Slc25a13, Cdkn1b, G6pd, Snx15, Pold2, Srsf9, Rars1, Dnajb1, Fgf2, Clock, Rad23b, AABR07058934.1, Ptprj, Sac3d1, Mycs, Amigo2, Txn2, AABR07025818.1, Ppif, Atp6v0a1, Nelfcd, Nt5e, Ptrh1, Atrx, Aurkb, Golga7, Mpzl1, Fbxw11, Gfpt1, Akap8, Fxr2, Nherf2, Sypl1, Aarsd1, Abhd11, Nars1, Acaa2, Cdkn1c, Mapk14, Gemin2, Tmed7, Tdg, AABR07011698.1, Kpna3, Pkn2, Arfip1, Cyp1b1, Pgm1, Trpv6, Brpf3, Tmem59, Npr3, Tf, Ap3d1, Kcnq1, Tmem41b, Pom121, Ptprf, Mrps33, Zfp622l1, Chd1, Nfia, Ssna1, Mpdu1, Pole4, Chmp2a, Kcnn4, Ltn1, Ptma, Ap2a1, Hdac4, Nucb1, Tmed10, Slc4a7, Lpl, Trip13, Gna13, Kit, Slc1a4, Rrp8, Hmga1, Raver2, Ppp3r1, Mtpn, Tgfbr2, Acp2, Itga2, Anxa2, Tpm3, Ppp2r5c, Tnfsf9, Ehmt1, Hoxa5, Slc25a32, Plag1, Rhob, Rab27b, AABR07009572.1, Tpm4, C1qbp, Ly6k, Tppp3, Pura, Sdcbp, Gys1, Lamtor3, Atg9a, Wdr11, Cd164, Tm6sf1, Plxnd1, Axl, Ppp3ca, Msi2, Dhx15, Atg3, Luzp1, Pde3a, Snap29, Picalm, Syne1, Abhd10, Gnpnat1-ps1, Bcl2, Gas2l1, Grpel2, Cpox, Eif4e, Trmt1, Ube4a, Snap23, Ccn1, Rheb, Sptlc1, Adar, Cep72, Mov10, Lmnb2, Nedd4, Pwp1, Ttc9c, P4ha2, Ang, Carhsp1, Anapc1, Nucleolin, Commd9, Dhfr, Dhx57, Sec23a, Ciao2a, Panx1, Pgrmc1, Stx7, Myo1e, Nt5c3a, Cebpb, Arf4, Utp15, Tmt1a, Sigmar1, Abcf2, Coil, Arcn1, Gtpbp3, Slc25a1, Csnk1d, Gstm4, Iqgap3, Taf9b, Cap1, Cpne8l1, Rab30, Spryd4, Idh1, Dock7, Scamp1, CTNNB1, Mapk12, Mat2al1, Vezt, Snx6, Ptbp2, Yif1b, Bdnf, Col4a2, Slc4a10, Arxes2, Rab23, Myb, Bri3bp, Ankfy1, Mrps24, Syne2, Hsd17b12, Galnt1, Tcl1a, Nufip2, Serp1, Lclat1, Prpf40a, Chaf1a, Tnfaip2, Srsf10, Cldn1, Arfip2, Sfxn1, Mapk7, Adipor2, Cand1, Nf2, Arid2, Lrrc8a, Tmem109, Unc93b1, LOC120099267, Usp1, Lamtor5, Cdcp1, Ap3b1, Ywhaq, Tp53inp1, AABR07004112.1, Ppp1r7, Cdkal1, Tnfrsf22, Prkci, Hacd3, Ppib, Vti1b, Bcl6, Gak, Lamc2, Atp6v0e1, Rbms1, Dock5, Fermt2, Igf2r,
Tram1, Otulinl, Gemin7l1, Fndc3a, Rbm19, Serpine2, Atat1, Ube2j1, Mirlet7b, Mirlet7a1, Mirlet7e, Mir155, Mir16-2, Mir1a-1, Mir30a, Mir101a, Mir101-2, Mir103a1, Mir106a, Mir107, Mir122, Mir124-1, Mir124-2, Mir124-3, Mir126a, Mir127, Mir148a, Mir148b, Mir145, Mir143, Mir141, Mir140, Mir138-1, Mir138-2, Mir15a, Mir15b, Mir3582, Mir133b, Mir196a1, Mir196a2, Mir196b-2, Mir129-1, Mir129-2, Mir130a, Mir192, Mir199a2, Mir17, Mir181b1, Mir181b2, Mir181c, Mir181d, Mir181a2, Mir150, Mir9-1, Mir9-2, Mir9-3, Mir375, Mir29b1, Mir29c, Mir29b2, Mir29a, Mir26a1, Mir26a-2, Mir23a, Mir23b, Mir26b, Mir19b2, Mir20a, Mir20b, Mir200a, Mir200b, Mir3575, Mir21, Mir24-1, Mir24-2, Mir34a, Mir370, Mir295-2, Mir3557, Mir222, Mir223, Mir92a2

References:
- Skoufos G et al. . PMID 37986224